Organism: Solanum lycopersicum
Source: MapMan bin assignment (PLAZA 5.0)

Salvage phytyl-diphosphate (1):
Solyc07g062180.4

Isochorismate synthase (1):
- LOC778225 (isochorismate synthase)

Multifunctional protein (1):
Solyc04g005190.2

2-succinylbenzoate:CoA ligase (1):
LOC101259906

1,4-dihydroxy-2-naphthoyl-CoA synthase (1):
LOC101247015

1,4-dihydroxy-2-naphthoyl-CoA thioesterase (4):
- LOC101245223 (1,4-dihydroxy-2-naphthoyl-CoA thioesterase 1)
- LOC101259914 (1,4-dihydroxy-2-naphthoyl-CoA thioesterase 1)
- Solyc03g006440.3
- Solyc03g006458.1

1,4-dihydroxy-2-naphtoate-phytyltransferase (1):
LOC101248721

2-phytyl-1,4-naphthoquinone methyltransferase (1):
LOC101263675

MapMan bin: Coenzyme metabolism > phylloquinone biosynthesis
Identifier: 7.14
Parent bin: Coenzyme metabolism
Child terms with annotated genes: Coenzyme metabolism > phylloquinone biosynthesis > salvage phytyl-diphosphate biosynthesis (1); Coenzyme metabolism > phylloquinone biosynthesis > isochorismate synthase (ICS) (1); Coenzyme metabolism > phylloquinone biosynthesis > multifunctional phylloquinone biosynthesis protein (PHYLLO) (1); Coenzyme metabolism > phylloquinone biosynthesis > 2-succinylbenzoate:CoA ligase (MenE) (1); Coenzyme metabolism > phylloquinone biosynthesis > 1,4-dihydroxy-2-naphthoyl-CoA synthase (MenB/DHNS) (1); Coenzyme metabolism > phylloquinone biosynthesis > 1,4-dihydroxy-2-naphthoyl-CoA thioesterase (MenH/DHNAT) (4); Coenzyme metabolism > phylloquinone biosynthesis > 1,4-dihydroxy-2-naphtoate-phytyltransferase (MenA/ABC4) (1); Coenzyme metabolism > phylloquinone biosynthesis > 2-phytyl-1,4-naphthoquinone methyltransferase (MenG) (1)
